Pathway: beta-Lactam resistance - Caenibius sp. WL
KEGG pathway caen01501
Organism: Caenibius sp. WL (Prokaryotes > Bacteria > Alphaproteobacteria > Caenibius)
Derived from the reference map by orthology, which does not show that the pathway is active here.
Only part of this genome's gene assignments is listed here.
Class: Human Diseases > Drug resistance: antimicrobial

[Interactions and regulation (reference wiring, genes placed by orthology)]
  bla/K5X80_06170 [penP] inhibits beta-Lactam antibiotics.
  beta-Lactam antibiotics inhibits K5X80_04915 [mrcA]/K5X80_09625 [mrcA], mrdA, K5X80_15165 [ftsI] and the complex of K5X80_01990 [acrB] + K5X80_01995 [acrA] + K5X80_02390 [tolC]/K5X80_13265 [tolC]/K5X80_12450 [oprM].

[Genes]
  nagZ (K5X80_15325): beta-N-acetylhexosaminidase [K01207; EC 3.2.1.52]
  K5X80_01995: efflux RND transporter periplasmic adaptor subunit [K03585]
  K5X80_15165: penicillin-binding protein 2 [K03587; EC 3.4.16.4]
  K5X80_04915: PBP1A family penicillin-binding protein [K05366; EC 2.4.99.28, 3.4.16.4]
  K5X80_09625: transglycosylase domain-containing protein [K05366; EC 2.4.99.28, 3.4.16.4]
  mrdA (K5X80_10600): penicillin-binding protein 2 [K05515; EC 3.4.16.4]
  K5X80_02390: TolC family outer membrane protein [K12340]
  K5X80_13265: TolC family protein [K12340]
  K5X80_06170: class A beta-lactamase-related serine hydrolase [K17836; EC 3.5.2.6]
  bla (K5X80_16545): class A beta-lactamase [K17836; EC 3.5.2.6]
  K5X80_01990: efflux RND transporter permease subunit [K18138]
  K5X80_12450: efflux transporter outer membrane subunit [K18139]
  K5X80_01310: HAMP domain-containing protein [K18143; EC 2.7.13.3]

[Modules complete in this genome]
  Multidrug resistance, efflux pump AdeABC (M00649)
